Chromatin organisation > nucleosome remodeling > INO80 chromatin remodeling complex > component ARP8
Hordeum vulgare, MapMan bin assignment (PLAZA 5.0)

Identifier: 12.4.3.3
Parent bin: Chromatin organisation > nucleosome remodeling > INO80 chromatin remodeling complex

Genes assigned to this bin (1):
- Horvu_MOREX_2H01G735100
